Malonyl-CoA biosynthesis in Providencia sneebia DSM 19967

Class: Lipid metabolism. Proteins placed by automatic annotation (unreviewed entries).

Sub-pathway: malonyl-CoA from acetyl-CoA
Step 1 of 1: biotin carboxylase (EC 6.3.4.14). Genes: OO7_03919 (K8WHA9)
  N(6)-biotinyl-L-lysyl-[protein] + hydrogencarbonate + ATP = N(6)-carboxybiotinyl-L-lysyl-[protein] + ADP + phosphate + H(+) [RHEA:13501]
Step 1 of 1: acetyl-CoA carboxytransferase (EC 2.1.3.15). Genes: accA (OO7_14329, K8W7I3), accD (OO7_11664, K8WH87), accA (OO7_09280, K8WN12)
  N(6)-carboxybiotinyl-L-lysyl-[protein] + acetyl-CoA = N(6)-biotinyl-L-lysyl-[protein] + malonyl-CoA [RHEA:54728]
